LPS lipid A biosynthesis in Aquabacterium olei

Class: Bacterial outer membrane biogenesis. Proteins placed by automatic annotation (unreviewed entries).

Member: glucosamine-1-phosphate N-acetyltransferase (EC 2.3.1.157); UDP-N-acetylglucosamine diphosphorylase (EC 2.7.7.23). Genes: glmU (DEH84_02575, A0A2U8FN40)
  alpha-D-glucosamine 1-phosphate + acetyl-CoA = N-acetyl-alpha-D-glucosamine 1-phosphate + CoA + H(+) [RHEA:13725]
  N-acetyl-alpha-D-glucosamine 1-phosphate + UTP + H(+) = UDP-N-acetyl-alpha-D-glucosamine + diphosphate [RHEA:13509]
Member: UDP-3-O-(3-hydroxymyristoyl)glucosamine N-acyltransferase (EC 2.3.1.191). Genes: lpxD (DEH84_07795, A0A2U8FQK7)
  a UDP-3-O-[(3R)-3-hydroxyacyl]-alpha-D-glucosamine + a (3R)-hydroxyacyl-[ACP] = a UDP-2-N,3-O-bis[(3R)-3-hydroxyacyl]-alpha-D-glucosamine + holo-[ACP] + H(+) [RHEA:53836]
Member: lipid-A-disaccharide synthase (EC 2.4.1.182). Genes: lpxB (DEH84_07810, A0A2U8FW76)
  a lipid X + a UDP-2-N,3-O-bis[(3R)-3-hydroxyacyl]-alpha-D-glucosamine = a lipid A disaccharide + UDP + H(+) [RHEA:67828]
